Pyrimidine metabolism - Tepidibacter aestuarii
KEGG pathway teb00240
Organism: Tepidibacter aestuarii (Prokaryotes > Bacteria > Clostridia > Tepidibacter)
Genes are placed on KEGG's reference pathway by orthology. The organism may not use every step.
Class: Metabolism > Nucleotide metabolism

## De novo pyrimidine biosynthesis, glutamine (+ PRPP) => UMP (module M00051, partly present)
(1) L-Glutamine => Carbamoyl phosphate. 2 ATP + L-Glutamine + HCO3- + H2O <=> 2 ADP + Orthophosphate + L-Glutamate + Carbamoyl phosphate (R00575, EC 6.3.5.5). Catalysed by carbamoyl-phosphate synthase large subunit: pyrAB (T8CH_0509), pyrAB (T8CH_1520); carbamoyl-phosphate synthase small subunit: pyrAA (T8CH_0508), pyrAA (T8CH_1519).
(2) Carbamoyl phosphate => N-Carbamoyl-L-aspartate. Carbamoyl phosphate + L-Aspartate <=> Orthophosphate + N-Carbamoyl-L-aspartate (R01397, EC 2.1.3.2). Catalysed by aspartate carbamoyltransferase catalytic subunit: pyrB (T8CH_2766); aspartate carbamoyltransferase regulatory subunit: pyrI (T8CH_2765).
(3) N-Carbamoyl-L-aspartate <=> (S)-Dihydroorotate. (S)-Dihydroorotate + H2O <=> N-Carbamoyl-L-aspartate (R01993, EC 3.5.2.3). Catalysed by dihydroorotase: pyrC (T8CH_0506).
(4) (S)-Dihydroorotate <=> Orotate. (S)-Dihydroorotate + NAD+ <=> Orotate + H+ + NADH (R01869, EC 1.3.1.14). Catalysed by dihydroorotate dehydrogenase electron transfer subunit: pyrK (T8CH_0510).
(5) Orotate + 5-Phospho-alpha-D-ribose 1-diphosphate <=> Orotidine 5'-phosphate. Orotidine 5'-phosphate + Diphosphate <=> Orotate + 5-Phospho-alpha-D-ribose 1-diphosphate (R01870, EC 2.4.2.10). Catalysed by orotate phosphoribosyltransferase: pyrE (T8CH_0513).
(6) Orotidine 5'-phosphate => UMP. Orotidine 5'-phosphate <=> UMP + CO2 (R00965, EC 4.1.1.23). Catalysed by orotidine-5'-phosphate decarboxylase: pyrF (T8CH_0507).

## Pyrimidine deoxyribonucleotide biosynthesis, UDP => dTTP (module M00938, partly present)
(1) UDP => dUDP. dUDP + Thioredoxin disulfide + H2O <=> Thioredoxin + UDP (R02018, EC 1.17.4.1). Catalysed by ribonucleoside-diphosphate reductase alpha chain: nrdJ (T8CH_2354).
(2) dUDP <=> dUTP. Reaction R02331. No gene is listed for this step.
(3) dUTP => dUMP. dUTP + H2O <=> dUMP + Diphosphate (R02100, EC 3.6.1.23). Catalysed by dUTP diphosphatase: dut (T8CH_1551).
(4) dUMP => dTMP. 5,10-Methylenetetrahydrofolate + dUMP + NADPH + H+ <=> Tetrahydrofolate + dTMP + NADP+ (R06613, EC 2.1.1.148). Catalysed by thymidylate synthase (FAD): thyX (T8CH_3394).
(5) dTMP => dTDP. ATP + dTMP <=> ADP + dTDP (R02094, EC 2.7.4.9). Catalysed by dTMP kinase: tmk (T8CH_3320).
(6) dTDP <=> dTTP. Reaction R02093. No gene is listed for this step.

## Pyrimidine ribonucleotide biosynthesis, UMP => UDP/UTP,CDP/CTP (module M00052, partly present)
(1) UMP <=> UDP. ATP + UMP <=> ADP + UDP (R00158, EC 2.7.4.22). Catalysed by uridylate kinase: pyrH (T8CH_2154).
(2) UDP <=> UTP. Reaction R00156. No gene is listed for this step.
(3) UTP => CTP. ATP + UTP + Ammonia <=> ADP + Orthophosphate + CTP (R00571, EC 6.3.4.2). Catalysed by CTP synthase: pyrG (T8CH_3246). Alternatively: ATP + UTP + L-Glutamine + H2O <=> ADP + Orthophosphate + CTP + L-Glutamate (R00573, EC 6.3.4.2). Catalysed by CTP synthase: pyrG.
(4) CTP <=> CDP. Reaction R00570. No gene is listed for this step.

## Further reactions
5,6-Dihydrouracil <=> 3-Ureidopropionate. 5,6-Dihydrouracil + H2O <=> 3-Ureidopropionate (R02269, EC 3.5.2.2). Catalysed by dihydropyrimidinase: hyuA (T8CH_1923).
(R)-5,6-Dihydrothymine <=> (R)-3-Ureidoisobutyrate. (R)-5,6-Dihydrothymine + H2O <=> (R)-3-Ureidoisobutyrate (R03055, EC 3.5.2.2). Catalysed by dihydropyrimidinase: hyuA.
Uracil => UMP. UMP + Diphosphate <=> Uracil + 5-Phospho-alpha-D-ribose 1-diphosphate (R00966, EC 2.4.2.9). Catalysed by uracil phosphoribosyltransferase: upp (T8CH_3161); pyrimidine operon attenuation protein / uracil phosphoribosyltransferase: pyrR (T8CH_1020).
UMP => Uridine. UMP + H2O <=> Uridine + Orthophosphate (R00963, EC 3.1.3.5). Catalysed by 5'-nucleotidase: T8CH_2432.
Uridine => UMP. ATP + Uridine <=> ADP + UMP (R00964, EC 2.7.1.48). Catalysed by uridine kinase: T8CH_0552, udk (T8CH_1113).
Uracil <=> Pseudouridine 5'-phosphate. Uracil + D-Ribose 5-phosphate <=> Pseudouridine 5'-phosphate + H2O (R01055, EC 4.2.1.70). Catalysed by pseudouridylate synthase: psuG (T8CH_0030).
Uridine => UMP. UTP + Uridine <=> UDP + UMP (R00967). Catalysed by uridine kinase: T8CH_0552, udk.
Uridine => UMP. GTP + Uridine <=> GDP + UMP (R00968, EC 2.7.1.48). Catalysed by uridine kinase: T8CH_0552, udk.
Uridine => UMP. ITP + Uridine <=> IDP + UMP (R00970). Catalysed by uridine kinase: T8CH_0552, udk.
Uridine <=> Uracil. Uridine + Orthophosphate <=> Uracil + alpha-D-Ribose 1-phosphate (R01876, EC 2.4.2.2, 2.4.2.3). Catalysed by pyrimidine-nucleoside phosphorylase: pdp (T8CH_1106); uridine phosphorylase: T8CH_0758; purine/pyrimidine-nucleoside phosphorylase: ppnP (T8CH_1919).
Uridine => UMP. dGTP + Uridine <=> dGDP + UMP (R01880). Catalysed by uridine kinase: T8CH_0552, udk.
Uridine => UMP. dTTP + Uridine <=> dTDP + UMP (R02097). Catalysed by uridine kinase: T8CH_0552, udk.
Uridine => UMP. dCTP + Uridine <=> dCDP + UMP (R02327). Catalysed by uridine kinase: T8CH_0552, udk.
Uridine => UMP. dUTP + Uridine <=> dUDP + UMP (R02332). Catalysed by uridine kinase: T8CH_0552, udk.
dUMP => dUDP. ATP + dUMP <=> ADP + dUDP (R02098, EC 2.7.4.9). Catalysed by dTMP kinase: tmk.
dUMP => Deoxyuridine. dUMP + H2O <=> Deoxyuridine + Orthophosphate (R02102, EC 3.1.3.5). Catalysed by 5'-nucleotidase: T8CH_2432.
Deoxyuridine => dUMP. ATP + Deoxyuridine <=> ADP + dUMP (R02099, EC 2.7.1.21). Catalysed by thymidine kinase: tdk (T8CH_3170).
Deoxyuridine <=> Uracil. Deoxyuridine + Orthophosphate <=> Uracil + 2-Deoxy-D-ribose 1-phosphate (R02484, EC 2.4.2.2, 2.4.2.3). Catalysed by pyrimidine-nucleoside phosphorylase: pdp; uridine phosphorylase: T8CH_0758.
dTMP => Thymidine. dTMP + H2O <=> Thymidine + Orthophosphate (R01569, EC 3.1.3.5). Catalysed by 5'-nucleotidase: T8CH_2432.
Thymidine => dTMP. ATP + Thymidine <=> ADP + dTMP (R01567, EC 2.7.1.21). Catalysed by thymidine kinase: tdk.
Thymidine <=> Thymine + 2-Deoxy-D-ribose 1-phosphate. Thymidine + Orthophosphate <=> Thymine + 2-Deoxy-D-ribose 1-phosphate (R01570, EC 2.4.2.2). Catalysed by pyrimidine-nucleoside phosphorylase: pdp; purine/pyrimidine-nucleoside phosphorylase: ppnP.
dTTP => dTMP. dTTP + H2O <=> dTMP + Diphosphate (R11323, EC 3.6.1.-). Catalysed by nucleoside triphosphate pyrophosphatase: maf (T8CH_2418).
UTP => UMP. UTP + H2O <=> UMP + Diphosphate (R00662, EC 3.6.1.-). Catalysed by nucleoside triphosphate pyrophosphatase: maf.
UTP => dUTP. UTP + Formate <=> dUTP + CO2 + H2O (R11635, EC 1.1.98.6). Catalysed by ribonucleoside-triphosphate reductase (formate): T8CH_0082.
CTP => CMP. CTP + H2O <=> CMP + Diphosphate (R00515, EC 3.6.1.-). Catalysed by nucleoside triphosphate pyrophosphatase: maf.
Cytosine <=> Cytidine. Cytidine + Orthophosphate <=> Cytosine + alpha-D-Ribose 1-phosphate (R02296, EC 2.4.2.2). Catalysed by pyrimidine-nucleoside phosphorylase: pdp; purine/pyrimidine-nucleoside phosphorylase: ppnP.
Cytidine => CMP. ATP + Cytidine <=> ADP + CMP (R00513, EC 2.7.1.48). Catalysed by uridine kinase: T8CH_0552, udk.
CMP => Cytidine. CMP + H2O <=> Cytidine + Orthophosphate (R00511, EC 3.1.3.5). Catalysed by 5'-nucleotidase: T8CH_2432.
Cytidine => CMP. UTP + Cytidine <=> UDP + CMP (R00516). Catalysed by uridine kinase: T8CH_0552, udk.
CMP <=> CDP. ATP + CMP <=> ADP + CDP (R00512, EC 2.7.4.25). Catalysed by CMP/dCMP kinase: cmk (T8CH_1899).
CDP => dCDP. dCDP + Thioredoxin disulfide + H2O <=> Thioredoxin + CDP (R02024, EC 1.17.4.1). Catalysed by ribonucleoside-diphosphate reductase alpha chain: nrdJ.
dCMP => dUMP. dCMP + H2O <=> dUMP + Ammonia (R01663, EC 3.5.4.12). Catalysed by dCMP deaminase: T8CH_3160.
dCMP => Deoxycytidine. dCMP + H2O <=> Deoxycytidine + Orthophosphate (R01664, EC 3.1.3.5). Catalysed by 5'-nucleotidase: T8CH_2432.
Deoxycytidine => dCMP. ATP + Deoxycytidine <=> ADP + dCMP (R01666, EC 2.7.1.74). Catalysed by deoxyadenosine/deoxycytidine kinase: dck (T8CH_0196).
dCMP <=> dCDP. ATP + dCMP <=> ADP + dCDP (R01665, EC 2.7.4.25). Catalysed by CMP/dCMP kinase: cmk.
Deoxycytidine => Deoxyuridine. Deoxycytidine + H2O <=> Deoxyuridine + Ammonia (R02485, EC 3.5.4.5). Catalysed by cytidine deaminase: cdd (T8CH_2261).
Cytidine => CMP. GTP + Cytidine <=> GDP + CMP (R00517, EC 2.7.1.48). Catalysed by uridine kinase: T8CH_0552, udk.
Cytidine => CMP. dATP + Cytidine <=> dADP + CMP (R01548). Catalysed by uridine kinase: T8CH_0552, udk.
Cytidine => Uridine. Cytidine + H2O <=> Uridine + Ammonia (R01878, EC 3.5.4.5). Catalysed by cytidine deaminase: cdd.
Cytidine => CMP. dGTP + Cytidine <=> dGDP + CMP (R02091). Catalysed by uridine kinase: T8CH_0552, udk.
Cytidine => CMP. dCTP + Cytidine <=> dCDP + CMP (R02371). Catalysed by uridine kinase: T8CH_0552, udk.
Cytidine => CMP. dUTP + Cytidine <=> dUDP + CMP (R02372). Catalysed by uridine kinase: T8CH_0552, udk.
CTP => dCTP. CTP + Formate <=> dCTP + CO2 + H2O (R11636, EC 1.1.98.6). Catalysed by ribonucleoside-triphosphate reductase (formate): T8CH_0082.
Pseudouridine => Pseudouridine 5'-phosphate. ATP + Pseudouridine <=> ADP + Pseudouridine 5'-phosphate (R03315, EC 2.7.1.83). Catalysed by pseudouridine kinase: T8CH_0031.
2',3'-Cyclic UMP => 3'-UMP. 2',3'-Cyclic UMP + H2O <=> 3'-UMP (R03538, EC 3.1.4.16). Catalysed by 2',3'-cyclic-nucleotide 2'-phosphodiesterase / 3'-nucleotidase: T8CH_0548, T8CH_3217.
3'-UMP => Uridine. 3'-UMP + H2O <=> Uridine + Orthophosphate (R01877, EC 3.1.3.6). Catalysed by 2',3'-cyclic-nucleotide 2'-phosphodiesterase / 3'-nucleotidase: T8CH_0548, T8CH_3217.
2',3'-Cyclic CMP => 3'-CMP. 2',3'-Cyclic CMP + H2O <=> 3'-CMP (R03929, EC 3.1.4.16). Catalysed by 2',3'-cyclic-nucleotide 2'-phosphodiesterase / 3'-nucleotidase: T8CH_0548, T8CH_3217.
3'-CMP => Cytidine. 3'-CMP + H2O <=> Cytidine + Orthophosphate (R02370, EC 3.1.3.6). Catalysed by 2',3'-cyclic-nucleotide 2'-phosphodiesterase / 3'-nucleotidase: T8CH_0548, T8CH_3217.
